Pathway: Biosynthesis of various plant secondary metabolites - Flavobacterium agricola
KEGG pathway fag00999
Organism: Flavobacterium agricola (Prokaryotes > Bacteria > Bacteroidota > Flavobacterium)
The steps and any description are KEGG's general ones. This genome's genes are matched to them by orthology.
Only part of this genome's gene assignments is listed here.
Class: Metabolism > Biosynthesis of other secondary metabolites

## Reactions
- L-Methionine => S-Adenosyl-L-methionine. Orthophosphate + Diphosphate + S-Adenosyl-L-methionine <=> ATP + L-Methionine + H2O (R00177, EC 2.5.1.6). Catalysed by S-adenosylmethionine synthetase: metK (K5I29_13150).
